Receptor: LOC104968820
Organism: Bos taurus

Ligands in cell-cell communication lists:
LOC104968820: listed by ConnectomeDB2025; inferred from the human pair; PMID 25171406